UMP biosynthesis via salvage pathway in Manganibacter manganicus

Class: Pyrimidine metabolism. Proteins placed by automatic annotation (unreviewed entries).

Sub-pathway: UMP from uracil
Step 1 of 1: uracil phosphoribosyltransferase (EC 2.4.2.9). Genes: upp (BFN67_15750, A0A1V8RSD5)
  UMP + diphosphate = 5-phospho-alpha-D-ribose 1-diphosphate + uracil [RHEA:13017]
